One subsystem of EMBL GEMs Clostridium ultunense DSM 10521, a genome-scale metabolic model of Clostridium ultunense DSM 10521: 95 reactions and 11 genes.
The model file names no subsystems; reactions are grouped by the subsystem or pathway that their identifiers have in BiGG, VMH, KEGG or MetaCyc, so a group may be only a fragment of its pathway.

- 2-Acyl-sn-glycero-3-phosphoethanolamine (n-C14:0) + ATP + Tetradecanoate (n-C14:0) -> AMP + Phosphatidylethanolamine (ditetradecanoyl, n-C14:0) + Diphosphate in the cytosol. 2-acyl-glycerophospho-ethanolamine acyltransferase (n-C14:0), no gene assigned.
- 2-Acyl-sn-glycero-3-phosphoethanolamine (n-C14:1) + ATP + Tetradecenoate (n-C14:1) -> AMP + Phosphatidylethanolamine (ditetradec-7-enoyl, n-C14:1) + Diphosphate in the cytosol. 2-acyl-glycerophospho-ethanolamine acyltransferase (n-C14:1), no gene assigned.
- 2-Acyl-sn-glycero-3-phosphoethanolamine (n-C16:0) + ATP + Hexadecanoate (n-C16:0) -> AMP + Phosphatidylethanolamine (dihexadecanoyl, n-C16:0) + Diphosphate in the cytosol. 2-acyl-glycerophospho-ethanolamine acyltransferase (n-C16:0) (EC 2.3.1.40), no gene assigned.
- 2-Acyl-sn-glycero-3-phosphoethanolamine (n-C18:1) + ATP + Octadecenoate (n-C18:1) -> AMP + Phosphatidylethanolamine (dioctadec-11-enoyl, n-C18:1) + Diphosphate in the cytosol. 2-acyl-glycerophospho-ethanolamine acyltransferase (n-C18:1), no gene assigned.
- 1,2-Diacyl-sn-glycerol (didodecanoyl, n-C12:0) + ATP -> ADP + H+ + 1,2-didodecanoyl-sn-glycerol 3-phosphate in the cytosol. Diacylglycerol kinase (n-C12:0), encoded by CUL_RS0109940 [WP_025641479_1].
- CTP + H+ + 1,2-didodecanoyl-sn-glycerol 3-phosphate -> CDP-1,2-didodecanoylglycerol + Diphosphate in the cytosol. CDP-diacylglycerol synthetase (n-C12:0) (EC 2.7.7.41), encoded by CUL_RS0108185 [WP_005582695_1] or CUL_RS0108235 [WP_005582706_1].
- CDP-1,2-didodecanoylglycerol + Glycerol 3-phosphate -> CMP + H+ + Phosphatidylglycerophosphate (didodecanoyl, n-C12:0) in the cytosol. Phosphatidylglycerol synthase (n-C12:0) (EC 2.7.8.5), encoded by pgsA [WP_005582721_1] or pgsA [WP_025642668_1].
- H2O + Phosphatidylglycerophosphate (didodecanoyl, n-C12:0) -> Phosphatidylglycerol (didodecanoyl, n-C12:0) + Phosphate in the cytosol. Phosphatidylglycerol phosphate phosphatase (n-C14:0) (EC 3.1.3.27), no gene assigned.
- 1,2-Diacyl-sn-glycerol (ditetradecanoyl, n-C14:0) + ATP -> ADP + H+ + 1,2-ditetradecanoyl-sn-glycerol 3-phosphate in the cytosol. Diacylglycerol kinase (n-C14:0), encoded by CUL_RS0109940 [WP_025641479_1].
- CTP + H+ + 1,2-ditetradecanoyl-sn-glycerol 3-phosphate -> CDP-1,2-ditetradecanoylglycerol + Diphosphate in the cytosol. CDP-diacylglycerol synthetase (n-C14:0) (EC 2.7.7.41), encoded by CUL_RS0108185 [WP_005582695_1] or CUL_RS0108235 [WP_005582706_1].
- CDP-1,2-ditetradecanoylglycerol + Glycerol 3-phosphate -> CMP + H+ + Phosphatidylglycerophosphate (ditetradecanoyl, n-C14:0) in the cytosol. Phosphatidylglycerol synthase (n-C14:0), encoded by pgsA [WP_005582721_1] or pgsA [WP_025642668_1].
- H2O + Phosphatidylglycerophosphate (ditetradecanoyl, n-C14:0) -> Phosphatidylglycerol (ditetradecanoyl, n-C14:0) + Phosphate in the cytosol. Phosphatidylglycerol phosphate phosphatase (n-C14:0), no gene assigned.
- 1,2-Diacyl-sn-glycerol (ditetradec-7-enoyl, n-C14:1) + ATP -> ADP + H+ + 1,2-ditetradec-7-enoyl-sn-glycerol 3-phosphate in the cytosol. Diacylglycerol kinase (n-C14:1), no gene assigned.
- CTP + H+ + 1,2-ditetradec-7-enoyl-sn-glycerol 3-phosphate -> CDP-1,2-ditetradec-7-enoylglycerol + Diphosphate in the cytosol. CDP-diacylglycerol synthetase (n-C14:1) (EC 2.7.7.41), encoded by CUL_RS0108185 [WP_005582695_1].
- CDP-1,2-ditetradec-7-enoylglycerol + Glycerol 3-phosphate -> CMP + H+ + Phosphatidylglycerophosphate (ditetradec-7-enoyl, n-C14:1) in the cytosol. Phosphatidylglycerol synthase (n-C14:1), encoded by pgsA [WP_025642668_1].
- H2O + Phosphatidylglycerophosphate (ditetradec-7-enoyl, n-C14:1) -> Phosphatidylglycerol (ditetradec-7-enoyl, n-C14:1) + Phosphate in the cytosol. Phosphatidylglycerol phosphate phosphatase (n-C14:1), no gene assigned.
- 1,2-Diacyl-sn-glycerol (dihexadecanoyl, n-C16:0) + ATP -> ADP + H+ + 1,2-dihexadecanoyl-sn-glycerol 3-phosphate in the cytosol. Diacylglycerol kinase (n-C16:0) (EC 2.7.1.107), encoded by CUL_RS0109940 [WP_025641479_1].
- CTP + H+ + 1,2-dihexadecanoyl-sn-glycerol 3-phosphate -> CDP-1,2-dihexadecanoylglycerol + Diphosphate in the cytosol. CDP-diacylglycerol synthetase (n-C16:0) (EC 2.7.7.41), encoded by CUL_RS0108185 [WP_005582695_1] or CUL_RS0108235 [WP_005582706_1].
- CDP-1,2-dihexadecanoylglycerol + Glycerol 3-phosphate -> CMP + H+ + Phosphatidylglycerophosphate (dihexadecanoyl, n-C16:0) in the cytosol. Phosphatidylglycerol synthase (n-C16:0) (EC 2.7.8.5), encoded by pgsA [WP_005582721_1] or pgsA [WP_025642668_1].
- H2O + Phosphatidylglycerophosphate (dihexadecanoyl, n-C16:0) -> Phosphatidylglycerol (dihexadecanoyl, n-C16:0) + Phosphate in the cytosol. Phosphatidylglycerol phosphate phosphatase (n-C16:0) (EC 3.1.3.27), no gene assigned.
- 1,2-Diacyl-sn-glycerol (dihexadec-9-enoyl, n-C16:1) + ATP -> ADP + H+ + 1,2-dihexadec-9-enoyl-sn-glycerol 3-phosphate in the cytosol. Diacylglycerol kinase (n-C16:1), encoded by CUL_RS0109940 [WP_025641479_1].
- CTP + H+ + 1,2-dihexadec-9-enoyl-sn-glycerol 3-phosphate -> CDP-1,2-dihexadec-9-enoylglycerol + Diphosphate in the cytosol. CDP-diacylglycerol synthetase (n-C16:1) (EC 2.7.7.41), encoded by CUL_RS0108185 [WP_005582695_1] or CUL_RS0108235 [WP_005582706_1].
- CDP-1,2-dihexadec-9-enoylglycerol + Glycerol 3-phosphate -> CMP + H+ + Phosphatidylglycerophosphate (dihexadec-9-enoyl, n-C16:1) in the cytosol. Phosphatidylglycerol synthase (n-C16:1) (EC 2.7.8.5), encoded by pgsA [WP_005582721_1] or pgsA [WP_025642668_1].
- H2O + Phosphatidylglycerophosphate (dihexadec-9-enoyl, n-C16:1) -> Phosphatidylglycerol (dihexadec-9-enoyl, n-C16:1) + Phosphate in the cytosol. Phosphatidylglycerol phosphate phosphatase (n-C16:1) (EC 3.1.3.27), no gene assigned.
- 1,2-Diacyl-sn-glycerol (dioctadecanoyl, n-C18:0) + ATP -> ADP + H+ + 1,2-dioctadecanoyl-sn-glycerol 3-phosphate in the cytosol. Diacylglycerol kinase (n-C18:0), encoded by CUL_RS0109940 [WP_025641479_1].
- CTP + H+ + 1,2-dioctadecanoyl-sn-glycerol 3-phosphate -> CDP-1,2-dioctadecanoylglycerol + Diphosphate in the cytosol. CDP-diacylglycerol synthetase (n-C18:0) (EC 2.7.7.41), encoded by CUL_RS0108185 [WP_005582695_1] or CUL_RS0108235 [WP_005582706_1].
- CDP-1,2-dioctadecanoylglycerol + Glycerol 3-phosphate -> CMP + H+ + Phosphatidylglycerophosphate (dioctadecanoyl, n-C18:0) in the cytosol. Phosphatidylglycerol synthase (n-C18:0) (EC 2.7.8.5), encoded by pgsA [WP_005582721_1] or pgsA [WP_025642668_1].
- H2O + Phosphatidylglycerophosphate (dioctadecanoyl, n-C18:0) -> Phosphatidylglycerol (dioctadecanoyl, n-C18:0) + Phosphate in the cytosol. Phosphatidylglycerol phosphate phosphatase (n-C18:0) (EC 3.1.3.27), no gene assigned.
- CDP-1,2-dioctadecanoylglycerol + L-Serine -> CMP + H+ + Phosphatidylserine (dioctadecanoyl, n-C18:0) in the cytosol. Phosphatidylserine syntase (n-C18:0) (EC 2.7.8.8), no gene assigned.
- H+ + Phosphatidylserine (dioctadecanoyl, n-C18:0) -> CO2 + Phosphatidylethanolamine (dioctadecanoyl, n-C18:0) in the cytosol. Phosphatidylserine decarboxylase (n-C18:0) (EC 4.1.1.65), no gene assigned.
- 1,2-Diacyl-sn-glycerol (dioctadec-11-enoyl, n-C18:1) + ATP -> ADP + H+ + 1,2-dioctadec-11-enoyl-sn-glycerol 3-phosphate in the cytosol. Diacylglycerol kinase (n-C18:1), encoded by CUL_RS0109940 [WP_025641479_1].
- CTP + H+ + 1,2-dioctadec-11-enoyl-sn-glycerol 3-phosphate -> CDP-1,2-dioctadec-11-enoylglycerol + Diphosphate in the cytosol. CDP-diacylglycerol synthetase (n-C18:1) (EC 2.7.7.41), encoded by CUL_RS0108185 [WP_005582695_1] or CUL_RS0108235 [WP_005582706_1].
- CDP-1,2-dioctadec-11-enoylglycerol + Glycerol 3-phosphate -> CMP + H+ + Phosphatidylglycerophosphate (dioctadec-11-enoyl, n-C18:1) in the cytosol. Phosphatidylglycerol synthase (n-C18:1) (EC 2.7.8.5), encoded by pgsA [WP_005582721_1] or pgsA [WP_025642668_1].
- H2O + Phosphatidylglycerophosphate (dioctadec-11-enoyl, n-C18:1) -> Phosphatidylglycerol (dioctadec-11-enoyl, n-C18:1) + Phosphate in the cytosol. Phosphatidylglycerol phosphate phosphatase (n-C18:1) (EC 3.1.3.27), no gene assigned.
- 2-dodecanoyl-sn-glycerol 3-phosphate + H2O -> Dodecanoate (n-C12:0) + Glycerol 3-phosphate + 2 H+ in the cytosol. Lysophospholipase L2 (2-acylglycerophosphotidate, n-C12:0) (EC 3.1.1.5), no gene assigned.
- 2-Acyl-sn-glycero-3-phosphoethanolamine (n-C12:0) + ATP + Dodecanoate (n-C12:0) -> AMP + Phosphatidylethanolamine (didodecanoyl, n-C12:0) + Diphosphate in the cytosol. 2-acyl-glycerophospho-ethanolamine acyltransferase (n-C12:0), no gene assigned.
- Dodecanoyl-ACP (n-C12:0ACP) + Glycerol 3-phosphate -> 1-dodecanoyl-sn-glycerol 3-phosphate + Acyl carrier protein in the cytosol. Glycerol-3-phosphate acyltransferase (C12:0) (EC 2.3.1.15), encoded by plsX [WP_025641057_1].
- 1-dodecanoyl-sn-glycerol 3-phosphate + Dodecanoyl-ACP (n-C12:0ACP) -> Acyl carrier protein + 1,2-didodecanoyl-sn-glycerol 3-phosphate in the cytosol. 1-tetradecanoyl-sn-glycerol 3-phosphate O-acyltransferase (n-C12:0) (EC 2.3.1.51), no gene assigned.
- Glycerol 3-phosphate + Myristoyl-ACP (n-C14:0ACP) -> 1-tetradecanoyl-sn-glycerol 3-phosphate + Acyl carrier protein in the cytosol. Glycerol-3-phosphate acyltransferase (C14:0) (EC 2.3.1.15), encoded by plsX [WP_025641057_1].
- 1-tetradecanoyl-sn-glycerol 3-phosphate + Myristoyl-ACP (n-C14:0ACP) -> Acyl carrier protein + 1,2-ditetradecanoyl-sn-glycerol 3-phosphate in the cytosol. 1-tetradecanoyl-sn-glycerol 3-phosphate O-acyltransferase (n-C14:0) (EC 2.3.1.51), no gene assigned.
- Glycerol 3-phosphate + Palmitoyl-ACP (n-C16:0ACP) -> 1-hexadecanoyl-sn-glycerol 3-phosphate + Acyl carrier protein in the cytosol. Glycerol-3-phosphate acyltransferase (C16:0) (EC 2.3.1.15), encoded by plsY [WP_005586117_1] or plsX [WP_025641057_1].
- 1-hexadecanoyl-sn-glycerol 3-phosphate + Palmitoyl-ACP (n-C16:0ACP) -> Acyl carrier protein + 1,2-dihexadecanoyl-sn-glycerol 3-phosphate in the cytosol. 1-hexadecanoyl-sn-glycerol 3-phosphate O-acyltransferase (n-C16:0) (EC 2.3.1.51), encoded by CUL_RS0108470 [WP_005582203_1].
- Glycerol 3-phosphate + Cis-hexadec-9-enoyl-[acyl-carrier protein] (n-C16:1) -> 1-hexadec-9-enoyl-sn-glycerol 3-phosphate + Acyl carrier protein in the cytosol. Glycerol-3-phosphate acyltransferase (C16:1) (EC 2.3.1.15), encoded by plsY [WP_005586117_1] or plsX [WP_025641057_1].
- 1-hexadec-9-enoyl-sn-glycerol 3-phosphate + Cis-hexadec-9-enoyl-[acyl-carrier protein] (n-C16:1) -> Acyl carrier protein + 1,2-dihexadec-9-enoyl-sn-glycerol 3-phosphate in the cytosol. 1-hexadec-7-enoyl-sn-glycerol 3-phosphate O-acyltransferase (n-C16:1) (EC 2.3.1.51), encoded by CUL_RS0108470 [WP_005582203_1].
- Glycerol 3-phosphate + Octadecanoyl-ACP (n-C18:0ACP) -> 1-octadecanoyl-sn-glycerol 3-phosphate + Acyl carrier protein in the cytosol. Glycerol-3-phosphate acyltransferase (C18:0) (EC 2.3.1.15), encoded by plsY [WP_005586117_1] or plsX [WP_025641057_1].
- 1-octadecanoyl-sn-glycerol 3-phosphate + Octadecanoyl-ACP (n-C18:0ACP) -> Acyl carrier protein + 1,2-dioctadecanoyl-sn-glycerol 3-phosphate in the cytosol. 1-octadecanoyl-sn-glycerol 3-phosphate O-acyltransferase (n-C18:0) (EC 2.3.1.51), encoded by CUL_RS0108470 [WP_005582203_1].
- Glycerol 3-phosphate + Cis-octadec-11-enoyl-[acyl-carrier protein] (n-C18:1) -> 1-octadec-11-enoyl-sn-glycerol 3-phosphate + Acyl carrier protein in the cytosol. Glycerol-3-phosphate acyltransferase (C18:1) (EC 2.3.1.15), encoded by plsY [WP_005586117_1] or plsX [WP_025641057_1].
- 1-octadec-11-enoyl-sn-glycerol 3-phosphate + Cis-octadec-11-enoyl-[acyl-carrier protein] (n-C18:1) -> Acyl carrier protein + 1,2-dioctadec-11-enoyl-sn-glycerol 3-phosphate in the cytosol. 1-octadec-7-enoyl-sn-glycerol 3-phosphate O-acyltransferase (n-C18:1) (EC 2.3.1.51), encoded by CUL_RS0108470 [WP_005582203_1].
- Glycerol 3-phosphate + NAD+ <-> Dihydroxyacetone phosphate + H+ + NADH in the cytosol. Glycerol-3-phosphate dehydrogenase (NAD) (EC 1.1.1.94), encoded by CUL_RS0107515 [WP_005586118_1] or CUL_RS0115820 [WP_025642690_1].
- 2-hexadec-9-enoyl-sn-glycerol 3-phosphate + H2O -> Glycerol 3-phosphate + 2 H+ + Hexadecenoate (n-C16:1) in the cytosol. Lysophospholipase L2 (2-acylglycerophosphotidate, n-C16:1), no gene assigned.
- 2-Acyl-sn-glycero-3-phosphoethanolamine (n-C18:0) + H2O -> Sn-Glycero-3-phosphoethanolamine + H+ + Octadecanoate (n-C18:0) in the cytosol. Lysophospholipase L2 (2-acylglycerophosphoethanolamine, n-C18:0) (EC 3.1.1.5), encoded by CUL_RS0111005 [WP_025641729_1].
- Sn-Glycero-3-phosphoethanolamine + H2O -> Ethanolamine + Glycerol 3-phosphate + H+ in the cytosol. Glycerophosphodiester phosphodiesterase (Glycerophosphoethanolamine) (EC 3.1.4.46), no gene assigned.
- H2O + Phosphatidylglycerophosphate (didodecanoyl, n-C12:0) -> Phosphatidylglycerol (didodecanoyl, n-C12:0) + Phosphate in the periplasm. Phosphatidylglycerol phosphate phosphatase (periplasm, n-C14:0) (EC 3.1.3.27), no gene assigned.
- 2 Phosphatidylglycerol (didodecanoyl, n-C12:0) <-> Cardiolipin (tetradodecanoyl, n-C12:0) + Glycerol in the periplasm. Cardiolipin synthase (periplasmic, n-C12:0), encoded by CUL_RS0114165 [WP_051403566_1].
- Cardiolipin (tetradodecanoyl, n-C12:0) + H2O -> H+ + 1,2-didodecanoyl-sn-glycerol 3-phosphate + Phosphatidylglycerol (didodecanoyl, n-C12:0) in the periplasm. Cardiolipin hydrolase (periplasm, n-C12:0), no gene assigned.
- H2O + 1,2-didodecanoyl-sn-glycerol 3-phosphate -> 1,2-Diacyl-sn-glycerol (didodecanoyl, n-C12:0) + Phosphate in the periplasm. Phosphatidate phosphatase (periplasmic, n-C12:0), no gene assigned.
- H2O + 1,2-didodecanoyl-sn-glycerol 3-phosphate -> 2-dodecanoyl-sn-glycerol 3-phosphate + Dodecanoate (n-C12:0) in the periplasm. Phospholipase A1 (phosphatidate, n-C12:0) (periplasm) (EC 3.1.1.32), no gene assigned.
- 2 Phosphatidylglycerol (ditetradecanoyl, n-C14:0) <-> Cardiolipin (tetratetradecanoyl, n-C14:0) + Glycerol in the periplasm. Cardiolipin synthase (periplasmic, n-C14:0), encoded by CUL_RS0114165 [WP_051403566_1].
- Cardiolipin (tetratetradecanoyl, n-C14:0) + H2O -> H+ + 1,2-ditetradecanoyl-sn-glycerol 3-phosphate + Phosphatidylglycerol (ditetradecanoyl, n-C14:0) in the periplasm. Cardiolipin hydrolase (periplasm, n-C14:0), no gene assigned.
- H2O + 1,2-ditetradecanoyl-sn-glycerol 3-phosphate -> 1,2-Diacyl-sn-glycerol (ditetradecanoyl, n-C14:0) + Phosphate in the periplasm. Phosphatidate phosphatase (periplasmic, n-C14:0), no gene assigned.
- H2O + 1,2-ditetradecanoyl-sn-glycerol 3-phosphate -> 1-tetradecanoyl-sn-glycerol 3-phosphate + H+ + Tetradecanoate (n-C14:0) in the periplasm. Phospholipase A2 (phosphatidate, n-C14:0) (periplasm) (EC 3.1.1.4), no gene assigned.
- 1-tetradecanoyl-sn-glycerol 3-phosphate + H2O -> Glycerol 3-phosphate + H+ + Tetradecanoate (n-C14:0) in the periplasm. Lysophospholipase L1 (2-acylglycerophosphotidate, n-C14:0) (periplasm) (EC 3.1.1.5), no gene assigned.
- 2 Phosphatidylglycerol (ditetradec-7-enoyl, n-C14:1) <-> Cardiolipin (tetratetradec-7-enoyl, n-C14:1) + Glycerol in the periplasm. Cardiolipin synthase (periplasmic, n-C14:1), encoded by CUL_RS0114165 [WP_051403566_1].
- Cardiolipin (tetratetradec-7-enoyl, n-C14:1) + H2O -> H+ + 1,2-ditetradec-7-enoyl-sn-glycerol 3-phosphate + Phosphatidylglycerol (ditetradec-7-enoyl, n-C14:1) in the periplasm. Cardiolipin hydrolase (periplasm, n-C14:1), no gene assigned.
- H2O + 1,2-ditetradec-7-enoyl-sn-glycerol 3-phosphate -> 1,2-Diacyl-sn-glycerol (ditetradec-7-enoyl, n-C14:1) + Phosphate in the periplasm. Phosphatidate phosphatase (periplasmic, n-C14:1), no gene assigned.
- 2 Phosphatidylglycerol (dihexadecanoyl, n-C16:0) <-> Cardiolipin (tetrahexadecanoyl, n-C16:0) + Glycerol in the periplasm. Cardiolipin synthase (periplasmic, n-C16:0), encoded by CUL_RS0114165 [WP_051403566_1].
- Cardiolipin (tetrahexadecanoyl, n-C16:0) + H2O -> H+ + 1,2-dihexadecanoyl-sn-glycerol 3-phosphate + Phosphatidylglycerol (dihexadecanoyl, n-C16:0) in the periplasm. Cardiolipin hydrolase (periplasm, n-C16:0), no gene assigned.
- H2O + 1,2-dihexadecanoyl-sn-glycerol 3-phosphate -> 1,2-Diacyl-sn-glycerol (dihexadecanoyl, n-C16:0) + Phosphate in the periplasm. Phosphatidate phosphatase (periplasmic, n-C16:0) (EC 3.1.3.4), no gene assigned.
- H2O + 1,2-dihexadecanoyl-sn-glycerol 3-phosphate -> 1-hexadecanoyl-sn-glycerol 3-phosphate + H+ + Hexadecanoate (n-C16:0) in the periplasm. Phospholipase A2 (phosphatidate, n-C16:0) (periplasm) (EC 3.1.1.4), no gene assigned.
- 1-hexadecanoyl-sn-glycerol 3-phosphate + H2O -> Glycerol 3-phosphate + H+ + Hexadecanoate (n-C16:0) in the periplasm. Lysophospholipase L1 (2-acylglycerophosphotidate, n-C16:0) (periplasm) (EC 3.1.1.5), no gene assigned.
- 2 Phosphatidylglycerol (dihexadec-9-enoyl, n-C16:1) <-> Cardiolipin (tetrahexadec-9-enoyl, n-C16:1) + Glycerol in the periplasm. Cardiolipin synthase (periplasmic, n-C16:1), encoded by CUL_RS0114165 [WP_051403566_1].
- Cardiolipin (tetrahexadec-9-enoyl, n-C16:1) + H2O -> H+ + 1,2-dihexadec-9-enoyl-sn-glycerol 3-phosphate + Phosphatidylglycerol (dihexadec-9-enoyl, n-C16:1) in the periplasm. Cardiolipin hydrolase (periplasm, n-C16:1), no gene assigned.
- H2O + 1,2-dihexadec-9-enoyl-sn-glycerol 3-phosphate -> 1,2-Diacyl-sn-glycerol (dihexadec-9-enoyl, n-C16:1) + Phosphate in the periplasm. Phosphatidate phosphatase (periplasmic, n-C16:1), no gene assigned.
- H2O + 1,2-dihexadec-9-enoyl-sn-glycerol 3-phosphate -> 2-hexadec-9-enoyl-sn-glycerol 3-phosphate + Hexadecenoate (n-C16:1) in the periplasm. Phospholipase A1 (phosphatidate, n-C16:1) (periplasm), no gene assigned.
- 2 Phosphatidylglycerol (dioctadecanoyl, n-C18:0) <-> Cardiolipin (tetraoctadecanoyl, n-C18:0) + Glycerol in the periplasm. Cardiolipin synthase (periplasmic, n-C18:0), encoded by CUL_RS0114165 [WP_051403566_1].
- Cardiolipin (tetraoctadecanoyl, n-C18:0) + H2O -> H+ + 1,2-dioctadecanoyl-sn-glycerol 3-phosphate + Phosphatidylglycerol (dioctadecanoyl, n-C18:0) in the periplasm. Cardiolipin hydrolase (periplasm, n-C18:0), no gene assigned.
- H2O + 1,2-dioctadecanoyl-sn-glycerol 3-phosphate -> 1,2-Diacyl-sn-glycerol (dioctadecanoyl, n-C18:0) + Phosphate in the periplasm. Phosphatidate phosphatase (periplasmic, n-C18:0), no gene assigned.
- 2 Phosphatidylglycerol (dioctadec-11-enoyl, n-C18:1) <-> Cardiolipin (tetraoctadec-11-enoyl, n-C18:1) + Glycerol in the periplasm. Cardiolipin synthase (periplasmic, n-C18:1), encoded by CUL_RS0114165 [WP_051403566_1].
- Cardiolipin (tetraoctadec-11-enoyl, n-C18:1) + H2O -> H+ + 1,2-dioctadec-11-enoyl-sn-glycerol 3-phosphate + Phosphatidylglycerol (dioctadec-11-enoyl, n-C18:1) in the periplasm. Cardiolipin hydrolase (periplasm, n-C18:1), no gene assigned.
- H2O + 1,2-dioctadec-11-enoyl-sn-glycerol 3-phosphate -> 1,2-Diacyl-sn-glycerol (dioctadec-11-enoyl, n-C18:1) + Phosphate in the periplasm. Phosphatidate phosphatase (periplasmic, n-C18:1), no gene assigned.
- H2O + 1,2-dioctadec-11-enoyl-sn-glycerol 3-phosphate -> 1-octadec-11-enoyl-sn-glycerol 3-phosphate + H+ + Octadecenoate (n-C18:1) in the periplasm. Phospholipase A2 (phosphatidate, n-C18:1) (periplasm), no gene assigned.
- 1-octadec-11-enoyl-sn-glycerol 3-phosphate + H2O -> Glycerol 3-phosphate + H+ + Octadecenoate (n-C18:1) in the periplasm. Lysophospholipase L1 (2-acylglycerophosphotidate, n-C18:1) (periplasm), no gene assigned.
- H2O + Phosphatidylglycerophosphate (ditetradecanoyl, n-C14:0) -> Phosphatidylglycerol (ditetradecanoyl, n-C14:0) + Phosphate in the periplasm. Phosphatidylglycerol phosphate phosphatase (periplasm, n-C14:0), no gene assigned.
- H2O + Phosphatidylglycerophosphate (ditetradec-7-enoyl, n-C14:1) -> Phosphatidylglycerol (ditetradec-7-enoyl, n-C14:1) + Phosphate in the periplasm. Phosphatidylglycerol phosphate phosphatase (periplasm, n-C14:1), no gene assigned.
- H2O + Phosphatidylglycerophosphate (dihexadecanoyl, n-C16:0) -> Phosphatidylglycerol (dihexadecanoyl, n-C16:0) + Phosphate in the periplasm. Phosphatidylglycerol phosphate phosphatase (periplasm, n-C16:0) (EC 3.1.3.27), no gene assigned.
- H2O + Phosphatidylglycerophosphate (dihexadec-9-enoyl, n-C16:1) -> Phosphatidylglycerol (dihexadec-9-enoyl, n-C16:1) + Phosphate in the periplasm. Phosphatidylglycerol phosphate phosphatase (periplasm, n-C16:1) (EC 3.1.3.27), no gene assigned.
- H2O + Phosphatidylglycerophosphate (dioctadecanoyl, n-C18:0) -> Phosphatidylglycerol (dioctadecanoyl, n-C18:0) + Phosphate in the periplasm. Phosphatidylglycerol phosphate phosphatase (periplasm, n-C18:0) (EC 3.1.3.27), no gene assigned.
- H2O + Phosphatidylglycerophosphate (dioctadec-11-enoyl, n-C18:1) -> Phosphatidylglycerol (dioctadec-11-enoyl, n-C18:1) + Phosphate in the periplasm. Phosphatidylglycerol phosphate phosphatase (periplasm, n-C18:1) (EC 3.1.3.27), no gene assigned.
- H2O + Phosphatidylethanolamine (didodecanoyl, n-C12:0) -> 2-Acyl-sn-glycero-3-phosphoethanolamine (n-C12:0) + Dodecanoate (n-C12:0) + H+ in the periplasm. Phospholipase A1 (phosphatidylethanolamine, n-C12:0) (periplasm), no gene assigned.
- H2O + Phosphatidylethanolamine (ditetradecanoyl, n-C14:0) -> 2-Acyl-sn-glycero-3-phosphoethanolamine (n-C14:0) + H+ + Tetradecanoate (n-C14:0) in the periplasm. Phospholipase A1 (phosphatidylethanolamine, n-C14:0) (periplasm), no gene assigned.
- H2O + Phosphatidylethanolamine (ditetradec-7-enoyl, n-C14:1) -> 2-Acyl-sn-glycero-3-phosphoethanolamine (n-C14:1) + H+ + Tetradecenoate (n-C14:1) in the periplasm. Phospholipase A1 (phosphatidylethanolamine, n-C14:1) (periplasm), no gene assigned.
- H2O + Phosphatidylethanolamine (dihexadecanoyl, n-C16:0) -> 2-Acyl-sn-glycero-3-phosphoethanolamine (n-C16:0) + H+ + Hexadecanoate (n-C16:0) in the periplasm. Phospholipase A1 (phosphatidylethanolamine, n-C16:0) (periplasm) (EC 3.1.1.32), no gene assigned.
- H2O + Phosphatidylethanolamine (dioctadecanoyl, n-C18:0) -> 2-Acyl-sn-glycero-3-phosphoethanolamine (n-C18:0) + H+ + Octadecanoate (n-C18:0) in the periplasm. Phospholipase A1 (phosphatidylethanolamine, n-C18:0) (periplasm) (EC 3.1.1.32), no gene assigned.
- H2O + Phosphatidylethanolamine (dioctadec-11-enoyl, n-C18:1) -> 2-Acyl-sn-glycero-3-phosphoethanolamine (n-C18:1) + H+ + Octadecenoate (n-C18:1) in the periplasm. Phospholipase A1 (phosphatidylethanolamine, n-C18:1) (periplasm), no gene assigned.
- 5 H+ + 3 NADH + Sulfite -> 3 H2O + Hydrogen sulfide + 3 NAD+ in the cytosol. Sulfite reductase, no gene assigned.

Subsystem: Glycerophospholipid metabolism